Organism: Gallus gallus

Inferred computationally, by protein orthology, from the curated human pathway; names of forms and residue numbers follow that pathway's proteins.

Steps (the source gives no order):

Reaction 1: SENP1,2,5 proteolytically process SUMO1
Inputs: SUMO1(2-101)
Outputs: SUMO1
Location: nucleoplasm
Catalysed by: SENP1,2,5, SUMO-specific endopeptidase activity
Where:
  SENP1,2,5 = any of SENP1, SENP2
References, PMID: 14563852, 16738331, 15487983, 17591783, 12192048, 11896061, 16253240
Leads on, in another pathway, to: Conjugation of SUMO1 to UBA2:SAE1

Reaction 2: SENP1,2,5 proteolytically process SUMO2
Inputs: SUMO2(1-95)
Outputs: SUMO2
Location: nucleoplasm
Catalysed by: SENP1,2,5, SUMO-specific endopeptidase activity
References, PMID: 14563852, 16608850, 16738331, 15487983, 17591783, 16738315, 12192048, 11896061, 16253240

Participating genes (4): SENP1, SENP2, SUMO1, SUMO2

Name of the pathway: SUMO is proteolytically processed
Reactome R-GGA-3065679

Part of: Processing and activation of SUMO

References, PMID: 21102611, 14563852, 16738331, 16608850, 20462400, 17591783, 16738315, 20674646, 19923268, 12192048, 11896061, 16253240